Activation of PKB

Organism: Dictyostelium discoideum
Source: Reactome R-DDI-165158; GO: positive regulation of phosphatidylinositol 3-kinase/protein kinase B signal transduction (GO:0051897)

Inferred computationally, by protein orthology, from the curated human pathway; names of forms and residue numbers follow that pathway's proteins.

Parent pathway: PI3K Cascade

Evidence (PubMed): 9395488, 8645147, 8978681, 15784165, 10421571, 9079675

Steps in order:

Reaction 1: AKT2 binds PIP3
Reaction: PIP3 [plasma membrane] + AKT2:THEM4,TRIB3 [cytosol] -> THEM4 (DDB_G0273293) [cytosol] + AKT2:PIP3 [plasma membrane]
Where:
  PIP3 = 1-phosphatidyl-1D-myo-inositol 3,4,5-trisphosphate(7-)
  AKT2:THEM4,TRIB3 = complex of THEM4 (DDB_G0273293), AKT2 (pkbA)
  AKT2:PIP3 = complex of PIP3, AKT2 (pkbA)
Evidence (PubMed): 12791994, 8645147, 11598301, 9679957, 9445477
Leads to: step 3

Reaction 2: PDPK1 binds PIP3
Reaction: PDPK1 (pdkA) + PIP3 -> PDPK1:PIP3
Location: plasma membrane
Where:
  PDPK1:PIP3 = complex of PDPK1 (pdkA), PIP3
Evidence (PubMed): 9637919, 9895304
Leads to: step 3

Reaction 3: PDPK1 phosphorylates AKT2
Reaction: AKT2:PIP3 [plasma membrane] + 2 ATP [cytosol] -> p-T309,S474-AKT2:PIP3 [plasma membrane] + 2 ADP [cytosol]
Catalysed by: PDPK1:PIP3 [plasma membrane], protein serine/threonine kinase activity (EC 2.7.11.-)
Where:
  p-T309,S474-AKT2:PIP3 = complex of PIP3, p-T309,S474-AKT2 (pkbA)
  p-T309,S474-AKT2 (pkbA): with O-phospho-L-threonine at 309, O-phospho-L-serine at 474
Evidence (PubMed): 15890450, 9094314, 9228007

Participating genes (3): DDB_G0273293, pdkA, pkbA